Lactose degradation in Lactococcus cremoris

Class: Carbohydrate metabolism. Proteins placed by automatic annotation (unreviewed entries).

Sub-pathway: D-galactose 6-phosphate and beta-D-glucose from lactose 6-phosphate
Step 1 of 1: 6-phospho-beta-galactosidase (EC 3.2.1.85). Genes: lacG (pLP712_53, K4EG49)
  a 6-phospho-beta-D-galactoside + H2O = D-galactose 6-phosphate + an alcohol [RHEA:24568]
